# beta-Alanine metabolism - Mucilaginibacter sp. cycad4
KEGG pathway muy00410
Organism: Mucilaginibacter sp. cycad4 (Prokaryotes > Bacteria > Bacteroidota > Mucilaginibacter)
Projected from a reference pathway through KEGG orthologs, so not all of it need apply to this organism.
Class: Metabolism > Metabolism of other amino acids

## Reactions
  beta-Alanine => Pantothenate. ATP + (R)-Pantoate + beta-Alanine <=> AMP + Diphosphate + Pantothenate (R02473, EC 6.3.2.1). Catalysed by pantoate--beta-alanine ligase: panC (SNE26_21350).
  L-Aspartate => beta-Alanine. L-Aspartate <=> beta-Alanine + CO2 (R00489, EC 4.1.1.11). Catalysed by aspartate 1-decarboxylase: panD (SNE26_21345).

## Other genes on the map
  SNE26_17855
